Isopentenyl diphosphate biosynthesis via DXP pathway in Marinifilum breve

Class: Isoprenoid biosynthesis. Proteins placed by automatic annotation (unreviewed entries).

Sub-pathway: isopentenyl diphosphate from 1-deoxy-D-xylulose 5-phosphate
Step 1 of 6: 1-deoxy-D-xylulose-5-phosphate reductoisomerase (EC 1.1.1.267). Genes: dxr (DF185_18010, A0A2V3ZTX7)
  2-C-methyl-D-erythritol 4-phosphate + NADP(+) = 1-deoxy-D-xylulose 5-phosphate + NADPH + H(+) [RHEA:13717]
Step 2 of 6: 2-C-methyl-D-erythritol 4-phosphate cytidylyltransferase (EC 2.7.7.60). Genes: ispD (DF185_02300, A0A2V4A4Y2)
  2-C-methyl-D-erythritol 4-phosphate + CTP + H(+) = 4-CDP-2-C-methyl-D-erythritol + diphosphate [RHEA:13429]
Step 3 of 6: 4-(cytidine 5'-diphospho)-2-C-methyl-D-erythritol kinase (EC 2.7.1.148). Genes: ispE (DF185_20640, A0A2V3ZRE4)
  4-CDP-2-C-methyl-D-erythritol + ATP = 4-CDP-2-C-methyl-D-erythritol 2-phosphate + ADP + H(+) [RHEA:18437]
Step 4 of 6: 2-C-methyl-D-erythritol 2,4-cyclodiphosphate synthase (EC 4.6.1.12). Genes: ispF (DF185_14260, A0A2V3ZVW2)
  4-CDP-2-C-methyl-D-erythritol 2-phosphate = 2-C-methyl-D-erythritol 2,4-cyclic diphosphate + CMP [RHEA:23864]
Step 5 of 6: (E)-4-hydroxy-3-methylbut-2-enyl-diphosphate synthase (flavodoxin) (EC 1.17.7.3). Genes: ispG (DF185_17300, A0A2V3ZTY7)
  (2E)-4-hydroxy-3-methylbut-2-enyl diphosphate + oxidized [flavodoxin] + H2O + 2 H(+) = 2-C-methyl-D-erythritol 2,4-cyclic diphosphate + reduced [flavodoxin] [RHEA:43604]
Step 6 of 6: 4-hydroxy-3-methylbut-2-enyl diphosphate reductase (EC 1.17.7.4). Genes: pfkA (DF185_12670, A0A2V4A9V4)
  isopentenyl diphosphate + 2 oxidized [2Fe-2S]-[ferredoxin] + H2O = (2E)-4-hydroxy-3-methylbut-2-enyl diphosphate + 2 reduced [2Fe-2S]-[ferredoxin] + 2 H(+) [RHEA:24488]
  dimethylallyl diphosphate + 2 oxidized [2Fe-2S]-[ferredoxin] + H2O = (2E)-4-hydroxy-3-methylbut-2-enyl diphosphate + 2 reduced [2Fe-2S]-[ferredoxin] + 2 H(+) [RHEA:24825]
